A KEGG organism pathway
Organism: Natronoglycomyces albus (Prokaryotes > Bacteria > Actinomycetota > Natronoglycomyces)
Genes are placed on KEGG's reference pathway by orthology. The organism may not use every step.

## Reactions
2-Oxo-2,3-dihydrofuran-5-acetate => 3-Oxoadipate. 2-Oxo-2,3-dihydrofuran-5-acetate + H2O <=> 3-Oxoadipate (R02991, EC 3.1.1.24). Catalysed by 3-oxoadipate enol-lactonase: JQS30_14075.
3-Oxoadipyl-CoA => Succinyl-CoA + Acetyl-CoA. Succinyl-CoA + Acetyl-CoA <=> CoA + 3-Oxoadipyl-CoA (R00829, EC 2.3.1.16). Catalysed by acetyl-CoA acyltransferase: JQS30_00165, JQS30_05700.
3-Oxopimeloyl-CoA => Glutaryl-CoA. 3-Oxopimeloyl-CoA + CoA <=> Glutaryl-CoA + Acetyl-CoA (R05586, EC 2.3.1.16). Catalysed by acetyl-CoA acyltransferase: JQS30_00165, JQS30_05700.
Crotonoyl-CoA => (S)-3-Hydroxybutanoyl-CoA. (S)-3-Hydroxybutanoyl-CoA <=> Crotonoyl-CoA + H2O (R03026, EC 4.2.1.17). Catalysed by enoyl-CoA hydratase: JQS30_01470.
(S)-3-Hydroxybutanoyl-CoA => Acetoacetyl-CoA. (S)-3-Hydroxybutanoyl-CoA + NADP+ <=> Acetoacetyl-CoA + NADPH + H+ (R01976, EC 1.1.1.157). Catalysed by 3-hydroxybutyryl-CoA dehydrogenase: JQS30_14515.
Acetoacetyl-CoA => Acetyl-CoA. 2 Acetyl-CoA <=> CoA + Acetoacetyl-CoA (R00238, EC 2.3.1.16, 2.3.1.9). Catalysed by acetyl-CoA C-acetyltransferase: JQS30_03410; acetyl-CoA acyltransferase: JQS30_00165, JQS30_05700.

The pathway described above: Benzoate degradation - Natronoglycomyces albus
KEGG pathway nav00362
Class: Metabolism > Xenobiotics biodegradation and metabolism
